# Virion - Ebolavirus, Lyssavirus and Morbillivirus - Hemiscyllium ocellatum (epaulette shark)
KEGG pathway hoc03265
Organism: Hemiscyllium ocellatum (epaulette shark) (Eukaryotes > Animals > other Vertebrates > Cartilaginous fishes)
Genes are placed on KEGG's reference pathway by orthology. The organism may not use every step.
Class: Genetic Information Processing > Information processing in viruses

Genes
nradd (132815049): tumor necrosis factor receptor superfamily member 16 isoform X1 [K02583]
ngfrb (132830722): nerve growth factor receptor b [K02583]
132828382: membrane cofactor protein-like isoform X1 [K04007]
chrna1 (132817476): acetylcholine receptor subunit alpha isoform X1 [K04803]
132814489: neural cell adhesion molecule 1-like [K06491]
132820630: neural cell adhesion molecule 2-like [K06491]
132829640: neural cell adhesion molecule 1-like isoform X1 [K06491]
132813385: C-type lectin domain family 10 member A-like [K06563]
132813392: CD209 antigen-like protein 2 [K06563]
132835995: CD209 antigen-like protein C [K06563]
132835996: CD209 antigen-like protein C [K06563]
132836001: CD209 antigen-like protein C [K06563]
132836028: CD209 antigen-like protein C [K06563]
132813239: poliovirus receptor-related 4 [K06593]
npc1 (132815126): Niemann-Pick C1 protein [K12385]
